A KEGG organism pathway
Organism: Desulfitobacterium metallireducens (Prokaryotes > Bacteria > Clostridia > Desulfitobacterium)
Derived from the reference map by orthology, which does not show that the pathway is active here.

[Genes]
* DESME_11400: DNA repair protein [K10979]
* DESME_11390: DNA polymerase LigD, polymerase domain-containing protein [K01971; EC 6.5.1.1]
* DESME_11395: DNA ligase [K01971; EC 6.5.1.1]

The pathway described above: Non-homologous end-joining - Desulfitobacterium metallireducens
KEGG pathway dmt03450
Class: Genetic Information Processing > Replication and repair
